Protein lipoylation via endogenous pathway in Pseudohongiella acticola

Class: Protein modification. Proteins placed by automatic annotation (unreviewed entries).

Sub-pathway: protein N(6)-(lipoyl)lysine from octanoyl-[acyl-carrier-protein]
Step 1 of 2: lipoyl(octanoyl) transferase (EC 2.3.1.181). Genes: lipB (PHACT_14410, A0A1E8CF28)
  octanoyl-[ACP] + L-lysyl-[protein] = N(6)-octanoyl-L-lysyl-[protein] + holo-[ACP] + H(+) [RHEA:17665]
Step 2 of 2: lipoyl synthase (EC 2.8.1.8). Genes: lipA (PHACT_11060, A0A1E8CMA7)
  [[Fe-S] cluster scaffold protein carrying a second [4Fe-4S](2+) cluster] + N(6)-octanoyl-L-lysyl-[protein] + 2 oxidized [2Fe-2S]-[ferredoxin] + 2 S-adenosyl-L-methionine + 4 H(+) = [[Fe-S] cluster scaffold protein] + N(6)-[(R)-dihydrolipoyl]-L-lysyl-[protein] + 4 Fe(3+) + 2 hydrogen sulfide + 2 5'-deoxyadenosine + 2 L-methionine + 2 reduced [2Fe-2S]-[ferredoxin] [RHEA:16585]
